Cobalamin transport and metabolism - Acidilobus sp. 7A
KEGG pathway acia04980
Organism: Acidilobus sp. 7A (Prokaryotes > Archaea > Thermoproteota > Acidilobus)
Projected from a reference pathway through KEGG orthologs, so not all of it need apply to this organism.
Class: Organismal Systems > Digestive system

## Interactions and regulation (reference wiring, genes placed by orthology)
  SE86_05865 [MMAB] activates Cob(II)alamin by binding.
  Cobamide coenzyme binds SE86_06535 [MMAA].

## Genes
  SE86_05865: ATP:cobalamin adenosyltransferase [K00798; EC 2.5.1.17]
  SE86_06535: GTPase [K07588; EC 3.6.5.-]
